Pathway: Exopolysaccharide biosynthesis - Chloroflexus aggregans
KEGG pathway cag00543
Organism: Chloroflexus aggregans (Prokaryotes > Bacteria > Chloroflexota > Chloroflexus)
Projected from a reference pathway through KEGG orthologs, so not all of it need apply to this organism.
Class: Metabolism > Glycan biosynthesis and metabolism

Extracellular polysaccharides or exopolysaccharides (EPS) are diverse macromolecules synthesized by microorganisms and secreted into the surrounding environment. Major parts of biofilms for bacterial communities are formed by exopolysaccharides, such as colonic acid, alginate, Psl polysaccharide, poly-N-acetyl-glucosamine and vibrio polysaccharide. Other examples of EPSs include amylovoran and stewartan in plant-pathogenic bacteria, as well as industrially used xanthan.

Genes:
Cagg_2375: serine acetyltransferase [K00640; EC 2.3.1.30]
Cagg_3395: UDP-GlcNAc:undecaprenyl-phosphate/decaprenyl-phosphate GlcNAc-1-phosphate transferase [K02851; EC 2.7.8.33, 2.7.8.35]
